1,4-dihydroxy-2-naphthoate biosynthesis in Acidithrix ferrooxidans

Class: Quinol/quinone metabolism. Proteins placed by automatic annotation (unreviewed entries).

Sub-pathway: 1,4-dihydroxy-2-naphthoate from chorismate
Step 2 of 7: 2-succinyl-5-enolpyruvyl-6-hydroxy-3-cyclohexene-1-carboxylic-acid synthase (EC 2.2.1.9). Genes: menD (AXFE_22040, A0A0D8HIN2)
  isochorismate + 2-oxoglutarate + H(+) = 5-enolpyruvoyl-6-hydroxy-2-succinyl-cyclohex-3-ene-1-carboxylate + CO2 [RHEA:25593]
Step 6 of 7: 1,4-dihydroxy-2-naphthoyl-CoA synthase (EC 4.1.3.36). Genes: menB (AXFE_21930, A0A0D8HG31)
  2-succinylbenzoyl-CoA + H(+) = 1,4-dihydroxy-2-naphthoyl-CoA + H2O [RHEA:26562]
